Photosynthesis > photophosphorylation > photosystem II > assembly > assembly factor (LPA1)
Oryza sativa Kitaake, MapMan bin assignment (PLAZA 5.0)

Identifier: 1.1.1.3.1
Parent bin: Photosynthesis > photophosphorylation > photosystem II > assembly

Genes assigned to this bin (1):
- OsKitaake01g167100
